Pathway: Cobalamin transport and metabolism - Rodentibacter haemolyticus
KEGG pathway rhae04980
Organism: Rodentibacter haemolyticus (Prokaryotes > Bacteria > other Gammaproteobacteria > Rodentibacter)
The steps and any description are KEGG's general ones. This genome's genes are matched to them by orthology.
Only part of this genome's gene assignments is listed here.
Class: Organismal Systems > Digestive system

[Genes]
- metH (IHV77_04705): methionine synthase [K00548; EC 2.1.1.13]
